Protoheme biosynthesis in Yersinia enterocolitica subsp. palearctica Y11

Class: Porphyrin-containing compound metabolism. Proteins placed by automatic annotation (unreviewed entries).

Sub-pathway: protoheme from protoporphyrin-IX
Step 1 of 1: protoporphyrin ferrochelatase (EC 4.98.1.1); coproporphyrin ferrochelatase (EC 4.99.1.9). Genes: hemH (Y11_20001, A0A0H3NYC5)
  heme b + 2 H(+) = protoporphyrin IX + Fe(2+) [RHEA:22584]
  Fe-coproporphyrin III + 2 H(+) = coproporphyrin III + Fe(2+) [RHEA:49572]

Not placed at a step:
Other members. Genes: Y11_33831 (A0A0H3NUY6)
